Pentose phosphate pathway - Bordetella pseudohinzii
KEGG pathway bpdz00030
Organism: Bordetella pseudohinzii (Prokaryotes > Bacteria > Betaproteobacteria > Bordetella)
Derived from the reference map by orthology, which does not show that the pathway is active here.
Class: Metabolism > Carbohydrate metabolism

The pentose phosphate pathway is a process of glucose turnover that produces NADPH as reducing equivalents and pentoses as essential parts of nucleotides. There are two different phases in the pathway. One is irreversible oxidative phase in which glucose-6P is converted to ribulose-5P by oxidative decarboxylation, and NADPH is generated. The other is reversible non-oxidative phase in which phosphorylated sugars are interconverted to generate xylulose-5P, ribulose-5P, and ribose-5P. Phosphoribosyl pyrophosphate (PRPP) formed from ribose-5P is an activated compound used in the biosynthesis of histidine and purine/pyrimidine nucleotides. This pathway map also shows the Entner-Doudoroff pathway where 6-P-gluconate is dehydrated and then cleaved into pyruvate and glyceraldehyde-3P.

Pentose phosphate pathway, non-oxidative phase, fructose-6P => ribose-5P (module M00007, complete in this genome):
Step 1: D-Fructose 6-phosphate + D-Glyceraldehyde 3-phosphate <=> D-Erythrose 4-phosphate + D-Xylulose 5-phosphate (R01067, EC 2.2.1.1). Catalysed by transketolase: BBN53_14360.
Step 2: D-Erythrose 4-phosphate + D-Fructose 6-phosphate <=> Sedoheptulose 7-phosphate + D-Glyceraldehyde 3-phosphate. Sedoheptulose 7-phosphate + D-Glyceraldehyde 3-phosphate <=> D-Erythrose 4-phosphate + D-Fructose 6-phosphate (R08575, EC 2.2.1.2). Catalysed by transaldolase: BBN53_13975.
Step 3: Sedoheptulose 7-phosphate + D-Glyceraldehyde 3-phosphate <=> D-Ribose 5-phosphate + D-Xylulose 5-phosphate (R01641, EC 2.2.1.1). Catalysed by transketolase: BBN53_14360.
Step 4: D-Xylulose 5-phosphate <=> D-Ribulose 5-phosphate. D-Ribulose 5-phosphate <=> D-Xylulose 5-phosphate (R01529, EC 5.1.3.1). Catalysed by ribulose-phosphate 3-epimerase: BBN53_01360.
Step 5: D-Ribulose 5-phosphate <=> D-Ribose 5-phosphate. D-Ribose 5-phosphate <=> D-Ribulose 5-phosphate (R01056, EC 5.3.1.6). Catalysed by ribose 5-phosphate isomerase A: BBN53_06995.

Pentose phosphate pathway, archaea, fructose-6P => ribose-5P (module M00580, complete in this genome):
Step 1: D-Fructose 6-phosphate <=> D-arabino-Hex-3-ulose 6-phosphate. D-arabino-Hex-3-ulose 6-phosphate <=> D-Fructose 6-phosphate (R05339, EC 5.3.1.27). Catalysed by 3-hexulose-6-phosphate synthase / 6-phospho-3-hexuloisomerase: BBN53_16310.
Step 2: D-arabino-Hex-3-ulose 6-phosphate <=> D-Ribulose 5-phosphate. D-Ribulose 5-phosphate + Formaldehyde <=> D-arabino-Hex-3-ulose 6-phosphate (R05338, EC 4.1.2.43). Catalysed by 3-hexulose-6-phosphate synthase / 6-phospho-3-hexuloisomerase: BBN53_16310.
Step 3: D-Ribulose 5-phosphate <=> D-Ribose 5-phosphate. Reaction R01056 (BBN53_06995), as in step 5 of module M00007.

Pentose phosphate pathway (Pentose phosphate cycle) (module M00004, partly present):
Step 1: beta-D-Glucose 6-phosphate => D-Glucono-1,5-lactone 6-phosphate. Reaction R02736 or R10907. No gene is listed for this step.
Step 2: D-Glucono-1,5-lactone 6-phosphate => 6-Phospho-D-gluconate. Reaction R02035. No gene is listed for this step.
Step 3: 6-Phospho-D-gluconate => D-Ribulose 5-phosphate. Reaction R01528 or R10221. No gene is listed for this step.
Step 4: D-Ribulose 5-phosphate <=> D-Xylulose 5-phosphate. Reaction R01529 (BBN53_01360), as in step 4 of module M00007.
Step 5: From the product of step 3: D-Ribulose 5-phosphate <=> D-Ribose 5-phosphate. Reaction R01056 (BBN53_06995), as in step 5 of module M00007.
Step 6: D-Ribose 5-phosphate + D-Xylulose 5-phosphate <=> Sedoheptulose 7-phosphate + D-Glyceraldehyde 3-phosphate. Reaction R01641 (BBN53_14360), as in step 3 of module M00007.
Step 7: Sedoheptulose 7-phosphate + D-Glyceraldehyde 3-phosphate <=> D-Erythrose 4-phosphate + D-Fructose 6-phosphate. Reaction R08575 (BBN53_13975), as in step 2 of module M00007.
Step 8: D-Erythrose 4-phosphate + D-Xylulose 5-phosphate <=> D-Fructose 6-phosphate + D-Glyceraldehyde 3-phosphate. Reaction R01067 (BBN53_14360), as in step 1 of module M00007.
Step 9: D-Fructose 6-phosphate <=> alpha-D-Glucose 6-phosphate. alpha-D-Glucose 6-phosphate <=> D-Fructose 6-phosphate (R13199, EC 5.3.1.9). Catalysed by glucose-6-phosphate isomerase: BBN53_18150.
Step 10: alpha-D-Glucose 6-phosphate <=> beta-D-Glucose 6-phosphate (R02739, EC 5.3.1.9). Catalysed by glucose-6-phosphate isomerase: BBN53_18150.

Further reactions:
* D-Fructose 1,6-bisphosphate <=> D-Glyceraldehyde 3-phosphate. D-Fructose 1,6-bisphosphate <=> Glycerone phosphate + D-Glyceraldehyde 3-phosphate (R01068, EC 4.1.2.13). Catalysed by fructose-bisphosphate aldolase, class II: BBN53_14135.
* 2-Dehydro-3-deoxy-6-phospho-D-gluconate <=> D-Glyceraldehyde 3-phosphate + Pyruvate (R05605, EC 4.1.2.14). Catalysed by 2-dehydro-3-deoxyphosphogluconate aldolase / (4S)-4-hydroxy-2-oxoglutarate aldolase: BBN53_04115.
* D-Ribose 5-phosphate <=> 5-Phospho-alpha-D-ribose 1-diphosphate. ATP + D-Ribose 5-phosphate <=> AMP + 5-Phospho-alpha-D-ribose 1-diphosphate (R01049, EC 2.7.6.1). Catalysed by ribose-phosphate pyrophosphokinase: BBN53_02860, BBN53_18050.
* 2-Dehydro-3-deoxy-D-gluconate => 2-Dehydro-3-deoxy-6-phospho-D-gluconate. ATP + 2-Dehydro-3-deoxy-D-gluconate <=> ADP + 2-Dehydro-3-deoxy-6-phospho-D-gluconate (R01541, EC 2.7.1.45). Catalysed by 2-dehydro-3-deoxygluconokinase: BBN53_04120.
* D-Fructose 1,6-bisphosphate => D-Fructose 6-phosphate. D-Fructose 1,6-bisphosphate + H2O <=> D-Fructose 6-phosphate + Orthophosphate (R00762, EC 3.1.3.11). Catalysed by fructose-1,6-bisphosphatase I: BBN53_07445.
* alpha-D-Glucose 6-phosphate <=> beta-D-Fructose 6-phosphate (R02740, EC 5.3.1.9). Catalysed by glucose-6-phosphate isomerase: BBN53_18150.
* D-Gluconic acid => 2-Keto-D-gluconic acid. D-Gluconic acid + FAD <=> 2-Keto-D-gluconic acid + FADH2 (R01741, EC 1.1.99.3). Catalysed by gluconate 2-dehydrogenase alpha chain: BBN53_07835; gluconate 2-dehydrogenase gamma chain: BBN53_07840.
* D-Glucono-1,5-lactone => D-Gluconic acid. D-Glucono-1,5-lactone + H2O <=> D-Gluconic acid (R01519, EC 3.1.1.17). Catalysed by gluconolactonase: BBN53_13470.
* alpha-D-Ribose 1-phosphate <=> D-Ribose 5-phosphate (R01057, EC 5.4.2.2). Catalysed by phosphomannomutase / phosphoglucomutase: BBN53_18145.
* D-Glucose => D-Glucono-1,5-lactone. D-Glucose + Ubiquinone <=> D-Glucono-1,5-lactone + Ubiquinol (R06620, EC 1.1.5.2). Catalysed by quinoprotein glucose dehydrogenase: BBN53_02930.
* D-Ribose 1,5-bisphosphate => 5-Phospho-alpha-D-ribose 1-diphosphate. D-Ribose 1,5-bisphosphate + ATP <=> 5-Phospho-alpha-D-ribose 1-diphosphate + ADP (R06836, EC 2.7.4.23). Catalysed by ribose 1,5-bisphosphokinase: BBN53_14225.

Modules complete in this genome:
* PRPP biosynthesis, ribose-5P => PRPP (M00005)
* Pentose phosphate pathway, non-oxidative phase, fructose-6P => ribose-5P (M00007)
* Pentose phosphate pathway, archaea, fructose-6P => ribose-5P (M00580)
